One subsystem of AGORA2 Leptotrichia hofstadii DSM 21651, a genome-scale metabolic model of Leptotrichia hofstadii DSM 21651, version 2.01: 47 reactions and 24 genes.
Reactions are grouped by the subsystem they have in other AGORA2 strains.

reaction | equation | compartment | EC | gene rule | PMID
2,3-Cyclic UMP 3-nucleotidohydrolase | 2,3-cyclic UMP(1-) + H2O → 3-UMP(2-) + H+ | cytoplasm | 3.1.4.16 | G402_RS0100830 | -
2,3-Cyclic CMP 3-nucleotidohydrolase | 2,3-Cyclic CMP + H2O → 3-cmp + H+ | cytoplasm | 3.1.4.16 | G402_RS0100830 | -
2,3-Cyclic AMP 3-nucleotidohydrolase | 2,3-Cyclic AMP + H2O → 3-AMP(2-) + H+ | cytoplasm | 3.1.4.16 | G402_RS0100830 | -
2,3-Cyclic GMP 3-nucleotidohydrolase | 2,3-Cyclic GMP + H2O → 3-GMP + H+ | cytoplasm | 3.1.4.16 | G402_RS0100830 | -
Adenylate Kinase | AMP + ATP ⇌ 2 ADP | cytoplasm | 2.7.4.3 | G402_RS0102070 | -
adenylate kinase (Inorganic triphosphate) | AMP + triphosphate(5-) ⇌ ADP + Diphosphate | cytoplasm | 2.7.4.3 | G402_RS0102070 | -
ADPribose Diphosphatase | ADPribose + H2O → AMP + 2 H+ + alpha-D-Ribose 5-phosphate | cytoplasm | 3.6.1.13 | G402_RS0105980 or G402_RS0107245 | -
Adenylosuccinate Synthase | L-aspartate + GTP + IMP → N6-(1,2-Dicarboxyethyl)-AMP + GDP + 2 H+ + phosphate | cytoplasm | 6.3.4.4 | G402_RS0110060 | -
3, 5-Bisphosphate Nucleotidase | H2O + adenosine 3,5-bismonophosphate(4-) → AMP + phosphate | cytoplasm | 3.1.3.7, 3.1.3.97 | - | -
ATPcytidine 5-Phosphotransferase | ATP + Cytidine → ADP + CMP + H+ | cytoplasm | 2.7.1.213, 2.7.1.48 | G402_RS0106950 | -
cytidine kinase (GTP) | Cytidine + GTP → CMP + GDP + H+ | cytoplasm | 2.7.1.213, 2.7.1.48 | G402_RS0106950 | -
ITPcytidine 5-phosphotransferase | Cytidine + ITP(3-) → CMP + H+ + IDP(3-) | cytoplasm | 2.7.4.14 | G402_RS0112320 | -
Cytidylate Kinase (CMP) | ATP + CMP ⇌ ADP + CDP | cytoplasm | 2.7.4.14, 2.7.4.25 | G402_RS0112320 | -
Ribonucleoside-Diphosphate Reductase (CDP) | CDP + Reduced thioredoxin → dCDP + H2O + Oxidized thioredoxin | cytoplasm | 1.17.4.1 | G402_RS0107345 and G402_RS0107380 and G402_RS0107355 | -
Cytidylate Kinase (dCMP) | ATP + dCMP ⇌ ADP + dCDP | cytoplasm | 2.7.4.13, 2.7.4.14, 2.7.4.25 | G402_RS0112320 | -
Deoxyguanylate Kinase (dGMP:ATP) | ATP + dGMP ⇌ ADP + dGDP | cytoplasm | 2.7.4.12, 2.7.4.13, 2.7.4.8 | G402_RS0101840 | -
Deoxyuridine Kinase (ATP:Deoxyuridine) | ATP + Deoxyuridine → ADP + dUMP + H+ | cytoplasm | 2.7.1.145, 2.7.1.21 | G402_RS0108955 | -
Thymidylate Synthase | dUMP + 5,10-Methylenetetrahydrofolate → 7,8-Dihydrofolate + dTMP | cytoplasm | 2.1.1.45 | G402_RS0112250 | -
DTMP Kinase | ATP + dTMP → ADP + dTDP | cytoplasm | 2.7.4.12, 2.7.4.13, 2.7.4.9 | G402_RS0109185 | -
Nucleoside-Diphosphate Kinase (ATP:dTDP) | ATP + dTDP ⇌ ADP + dTTP | cytoplasm | 2.7.4.6 | - | -
Deoxyuridine Phosphorylase | Deoxyuridine + phosphate ⇌ 2-Deoxy-D-ribose 1-phosphate + uracil | cytoplasm | 2.4.2.1, 2.4.2.2, 2.4.2.3, 2.4.2.4 | G402_RS0106470 or G402_RS0106520 | -
IMP Dehydrogenase | H2O + IMP + NAD+ → H+ + NADH + Xanthosine 5-phosphate | cytoplasm | 1.1.1.205 | G402_RS0110165 | -
GMP Synthase | ATP + L-glutamine + H2O + Xanthosine 5-phosphate → AMP + L-glutamate + GMP + 2 H+ + Diphosphate | cytoplasm | 6.3.5.2 | G402_RS0110650 | -
Guanylate Kinase (GMP:ATP) | ATP + GMP ⇌ ADP + GDP | cytoplasm | 2.7.4.8 | G402_RS0101840 | -
guanylate kinase (GMPdATP) | dATP + GMP ⇌ dADP + GDP | cytoplasm | 2.7.4.8 | G402_RS0101840 | -
ATP:AMP Phosphotransferase Ec:2.7.4.11 | ATP + dAMP(2-) ⇌ ADP + dADP | cytoplasm | 2.7.4.11 | G402_RS0102070 | -
5-Nucleotidase (GMP) | GMP + H2O → Guanosine + phosphate | cytoplasm | 3.1.3.5 | G402_RS0100905 or G402_RS0100820 or G402_RS0100830 | -
5-Nucleotidase (XMP) | H2O + Xanthosine 5-phosphate → phosphate + xanthosine | cytoplasm | 3.1.3.5 | G402_RS0100830 or G402_RS0100905 or G402_RS0100820 | -
Purine-Nucleoside Phosphorylase (Xanthosine) | phosphate + xanthosine ⇌ alpha-D-Ribose 1-phosphate + Xanthine | cytoplasm | 2.4.2.-, 2.4.2.1 | G402_RS0106470 | -
Purine-Nucleoside Phosphorylase (Adenosine) | Adenosine + phosphate ⇌ Adenine + alpha-D-Ribose 1-phosphate | cytoplasm | 2.4.2.1 | G402_RS0106470 | -
Nucleoside-Diphosphate Kinase (ATP:GDP) | ATP + GDP ⇌ ADP + GTP | cytoplasm | 2.7.4.6 | - | -
Nucleoside-Diphosphate Kinase (ATP:UDP) | ATP + UDP ⇌ ADP + UTP | cytoplasm | 2.7.4.6 | - | -
CTP Synthase (NH3) | ATP + Ammonium + UTP → ADP + CTP + 2 H+ + phosphate | cytoplasm | 6.3.4.2 | G402_RS0104085 | -
ribonucleoside-triphosphate reductase (CTP) | CTP + Reduced thioredoxin → dCTP + H2O + Oxidized thioredoxin | cytoplasm | 1.17.4.2 | G402_RS0110725 | -
UTPcytidine 5-phosphotransferase | Cytidine + UTP → CMP + H+ + UDP | cytoplasm | 2.7.1.48 | G402_RS0106950 | -
ribonucleoside-triphosphate reductase (UTP) | Reduced thioredoxin + UTP → dUTP + H2O + Oxidized thioredoxin | cytoplasm | 1.17.4.2 | G402_RS0110725 | -
5-Nucleotidase (dAMP) | dAMP(2-) + H2O → 2-deoxyadenosine + phosphate | cytoplasm | 3.1.3.5, 3.1.3.89 | G402_RS0100820 or G402_RS0100905 or G402_RS0100830 | -
5-Nucleotidase (AMP) | AMP + H2O → Adenosine + phosphate | cytoplasm | 3.1.3.5 | G402_RS0100830 or G402_RS0100905 or G402_RS0100820 | -
5-Nucleotidase (dGMP) | dGMP + H2O → Deoxyguanosine + phosphate | cytoplasm | 3.1.3.5, 3.1.3.89 | G402_RS0100830 or G402_RS0100905 or G402_RS0100820 | -
Ribonucleoside-Diphosphate Reductase (ADP) | ADP + Reduced thioredoxin → dADP + H2O + Oxidized thioredoxin | cytoplasm | 1.17.4.1 | G402_RS0107380 and G402_RS0107345 and G402_RS0107355 | -
Ribonucleoside-Diphosphate Reductase (GDP) | GDP + Reduced thioredoxin → dGDP + H2O + Oxidized thioredoxin | cytoplasm | 1.17.4.1 | G402_RS0107355 and G402_RS0107345 and G402_RS0107380 | -
Ribonucleoside-Diphosphate Reductase (UDP) | Reduced thioredoxin + UDP → dUDP + H2O + Oxidized thioredoxin | cytoplasm | 1.17.4.1 | G402_RS0107355 and G402_RS0107345 and G402_RS0107380 | -
ribonucleoside-triphosphate reductase (ATP) | ATP + Reduced thioredoxin → dATP + H2O + Oxidized thioredoxin | cytoplasm | 1.17.4.2 | G402_RS0110725 | -
ribonucleoside-triphosphate reductase (GTP) | GTP + Reduced thioredoxin → dGTP + H2O + Oxidized thioredoxin | cytoplasm | 1.17.4.2 | G402_RS0110725 | -
Sulfate Adenylyltransferase | ATP + H+ + sulfate → 5-adenylyl sulfate(2-) + Diphosphate | cytoplasm | 2.7.7.4 | G402_RS0111280 or G402_RS13350 | -
Thymidine Kinase (ATP:Thymidine) | ATP + Thymidine → ADP + dTMP + H+ | cytoplasm | 2.7.1.145, 2.7.1.21 | G402_RS0108955 | -
UMP Kinase | ATP + UMP ⇌ ADP + UDP | cytoplasm | 2.7.4.14, 2.7.4.22, 2.7.4.4 | - | -

Genes: G402_RS0100830, G402_RS0102070, G402_RS0105980, G402_RS0107245, G402_RS0110060, G402_RS0104085, G402_RS0106950, G402_RS0112320, G402_RS0101840, G402_RS0109185, G402_RS0108955, G402_RS0106470, G402_RS0106520, G402_RS0110650, G402_RS0110165, G402_RS0100905, G402_RS0100820, G402_RS0107380, G402_RS0107345, G402_RS0107355, G402_RS0110725, G402_RS0111280, G402_RS13350, G402_RS0112250

Subsystem: Nucleotide interconversion